phaeogem Laminaria digitata MALE: queuosine biosynthesis III (queuosine salvage)
Organism: Laminaria digitata
3 reactions and 13 genes.

1. Q-insertase (RXN0-1321)
   a guanine34 in tRNA + preQ1 -> guanine + a 7-aminomethyl-7-deazaguanosine34 in tRNA  (cytosol)
   Genes: (L_digitata_M_contig90787_1_1) or (L_digitata_M_contig104326_2_1 and L_digitata_M_contig141178_1_1 and L_digitata_M_contig112429_2_1) or (L_digitata_M_contig4662_1_1) or (L_digitata_M_contig112429_2_1) or (L_digitata_M_contig104326_2_1) or (L_digitata_M_contig22458_1_1) or (L_digitata_M_contig38236_2_1) or (L_digitata_M_contig28755_3_1) or (L_digitata_M_contig23095_1_1) or (L_digitata_M_contig121181_1_1)

2. S-adenosylmethionine:tRNA ribosyltransferase-isomerase (RXN0-1342)
   S-adenosyl-L-methionine + a 7-aminomethyl-7-deazaguanosine34 in tRNA -> an epoxyqueuosine34 in tRNA + adenine + L-methionine + H+  (cytosol)
   Genes: (L_digitata_M_contig38236_2_1) or (L_digitata_M_contig104326_1_1)

3. RXN-12104
   an epoxyqueuosine34 in tRNA + a reduced two electron carrier -> a queuosine34 in tRNA + an oxidized electron carrier + H2O  (cytosol)
   Genes: (L_digitata_M_contig112429_1_1) or (L_digitata_M_contig116087_1_1)